Menaquinone biosynthesis in Peribacillus loiseleuriae

Class: Quinol/quinone metabolism. Proteins placed by automatic annotation (unreviewed entries).

Sub-pathway: menaquinol from 1,4-dihydroxy-2-naphthoate
Step 1 of 2: 1,4-dihydroxy-2-naphthoate polyprenyltransferase (EC 2.5.1.74). Genes: menA (AC625_20435, A0A0K9GZD1)
  an all-trans-polyprenyl diphosphate + 1,4-dihydroxy-2-naphthoate + H(+) = a 2-demethylmenaquinol + CO2 + diphosphate [RHEA:26478]
Step 2 of 2: demethylmenaquinone methyltransferase (EC 2.1.1.163). Genes: menG (AC625_14740, A0A0K9GV92)
  a 2-demethylmenaquinol + S-adenosyl-L-methionine = a menaquinol + S-adenosyl-L-homocysteine + H(+) [RHEA:42640]

Not placed at a step:
Member: o-succinylbenzoate--CoA ligase (EC 6.2.1.26). Genes: menE (AC625_20410, A0A0K9GZC7)
  2-succinylbenzoate + ATP + CoA = 2-succinylbenzoyl-CoA + AMP + diphosphate [RHEA:17009]
Member: isochorismate synthase (EC 5.4.4.2). Genes: menF (AC625_20430, A0A0K9GYE7)
  chorismate = isochorismate [RHEA:18985]
Member: 2-succinyl-5-enolpyruvyl-6-hydroxy-3-cyclohexene-1-carboxylic-acid synthase (EC 2.2.1.9). Genes: menD (AC625_20425, A0A0K9GYE1)
  isochorismate + 2-oxoglutarate + H(+) = 5-enolpyruvoyl-6-hydroxy-2-succinyl-cyclohex-3-ene-1-carboxylate + CO2 [RHEA:25593]
Member: 2-succinyl-6-hydroxy-2,4-cyclohexadiene-1-carboxylate synthase (EC 4.2.99.20). Genes: menH (AC625_20420, A0A0K9GY20)
  5-enolpyruvoyl-6-hydroxy-2-succinyl-cyclohex-3-ene-1-carboxylate = (1R,6R)-6-hydroxy-2-succinyl-cyclohexa-2,4-diene-1-carboxylate + pyruvate [RHEA:25597]
Member: 1,4-dihydroxy-2-naphthoyl-CoA synthase (EC 4.1.3.36). Genes: menB (AC625_20415, A0A0K9GY81)
  2-succinylbenzoyl-CoA + H(+) = 1,4-dihydroxy-2-naphthoyl-CoA + H2O [RHEA:26562]
Other members. Genes: AC625_20405 (A0A0K9GYE2)
